Organism: Quercus lobata
Source: MapMan bin assignment (PLAZA 5.0)

Genes assigned to this bin (1):
- QL08p043628

MapMan bin: Protein modification > phosphorylation > protein serine/threonine phosphatase superfamily > PPP Fe-Zn-dependent phosphatase families > PP5-class phosphatase
Identifier: 18.4.25.1.4
Parent bin: Protein modification > phosphorylation > protein serine/threonine phosphatase superfamily > PPP Fe-Zn-dependent phosphatase families
